Gut microbiome atlas model msp_0423: Streptomycin biosynthesis
Organism: unclassified Oscillibacter (metagenomic species pangenome msp_0423)
5 reactions.
The model file names no subsystems; reactions are grouped by the subsystem or pathway that their identifiers have in BiGG, VMH, KEGG or MetaCyc, so a group may be only a fragment of its pathway.

reaction | equation | compartment | EC | gene rule | PMID
ATP:D-glucose 6-phosphotransferase | ATP + D-Glucose -> ADP + D-glucose-6-phosphate | cytosol | 2.7.1.1, 2.7.1.2 | - | -
myo-Inositol:NAD+ 2-oxidoreductase | NADH + H+ + 2-Inosose -> NAD + L-Inositol | cytosol | 1.1.1.18 | - | -
1D-myo-Inositol 3-phosphate phosphahydrolase | H2O + Inositol 3-phosphate -> Phosphate + H+ + L-Inositol | cytosol | 3.1.3.25 | - | -
dTTP:alpha-D-glucose-1-phosphate thymidylyltransferase | Glucose-1-phosphate + TTP <-> PPi + dTDPglucose | cytosol | 2.7.7.24, 2.7.7.33 | - | -
dTDPglucose 4,6-hydro-lyase | dTDPglucose -> H2O + dTDP-4-oxo-6-deoxy-D-glucose | cytosol | 4.2.1.46 | - | -